Pathway: Porphyrin metabolism - Vigna angularis (adzuki bean)
KEGG pathway var00860
Organism: Vigna angularis (adzuki bean) (Eukaryotes > Plants > Eudicots > Pea family)
Projected from a reference pathway through KEGG orthologs, so not all of it need apply to this organism.
Class: Metabolism > Metabolism of cofactors and vitamins

Heme biosynthesis, plants and bacteria, glutamate => heme (module M00121, complete in this genome)
1) L-Glutamate => L-Glutamyl-tRNA(Glu). tRNA(Glu) + L-Glutamate + ATP <=> L-Glutamyl-tRNA(Glu) + Diphosphate + AMP (R05578, EC 6.1.1.17). Catalysed by glutamyl-tRNA synthetase: 108326324, 108347672.
2) L-Glutamyl-tRNA(Glu) => (S)-4-Amino-5-oxopentanoate. L-Glutamyl-tRNA(Glu) + NADPH + H+ <=> (S)-4-Amino-5-oxopentanoate + tRNA(Glu) + NADP+ (R04109, EC 1.2.1.70). Catalysed by glutamyl-tRNA reductase: 108322822, 108331868, 108332504.
3) (S)-4-Amino-5-oxopentanoate => 5-Aminolevulinate. 5-Aminolevulinate <=> (S)-4-Amino-5-oxopentanoate (R02272, EC 5.4.3.8). Catalysed by glutamate-1-semialdehyde 2,1-aminomutase: 108331853.
4) 5-Aminolevulinate => Porphobilinogen. 2 5-Aminolevulinate <=> Porphobilinogen + 2 H2O (R00036, EC 4.2.1.24). Catalysed by porphobilinogen synthase: 108331727.
5) Porphobilinogen => Hydroxymethylbilane. 4 Porphobilinogen + H2O <=> Hydroxymethylbilane + 4 Ammonia (R00084, EC 2.5.1.61). Catalysed by hydroxymethylbilane synthase: 108319129, 108320790.
6) Hydroxymethylbilane => Uroporphyrinogen III. Hydroxymethylbilane <=> Uroporphyrinogen III + H2O (R03165, EC 4.2.1.75). Catalysed by uroporphyrinogen-III synthase: 108341123.
7) Uroporphyrinogen III => Coproporphyrinogen III. Uroporphyrinogen III <=> Coproporphyrinogen III + 4 CO2 (R03197, EC 4.1.1.37). Catalysed by uroporphyrinogen decarboxylase: 108329098.
8) Coproporphyrinogen III => Protoporphyrinogen IX. Coproporphyrinogen III + Oxygen <=> Protoporphyrinogen IX + 2 CO2 + 2 H2O (R03220, EC 1.3.3.3). Catalysed by coproporphyrinogen III oxidase: 108338699.
9) Protoporphyrinogen IX => Protoporphyrin. Protoporphyrinogen IX + 3 Oxygen <=> Protoporphyrin + 3 Hydrogen peroxide (R03222, EC 1.3.3.4). Catalysed by protoporphyrinogen/coproporphyrinogen III oxidase: 108324042, 108329073.
10) Protoporphyrin => Heme. Protoporphyrin + Fe2+ <=> Heme + 2 H+ (R00310, EC 4.98.1.1). Catalysed by protoporphyrin/coproporphyrin ferrochelatase: 108323905, 108331867, 108345469.

Heme biosynthesis, bacteria, glutamyl-tRNA => coproporphyrin III => heme (module M00926, partly present)
1) L-Glutamyl-tRNA(Glu) => (S)-4-Amino-5-oxopentanoate. Reaction R04109 (108322822, 108331868, 108332504), as in step 2 of module M00121.
2) (S)-4-Amino-5-oxopentanoate => 5-Aminolevulinate. Reaction R02272 (108331853), as in step 3 of module M00121.
3) 5-Aminolevulinate => Porphobilinogen. Reaction R00036 (108331727), as in step 4 of module M00121.
4) Porphobilinogen => Hydroxymethylbilane. Reaction R00084 (108319129, 108320790), as in step 5 of module M00121.
5) Hydroxymethylbilane => Uroporphyrinogen III. Reaction R03165 (108341123), as in step 6 of module M00121.
6) Uroporphyrinogen III => Coproporphyrinogen III. Reaction R03197 (108329098), as in step 7 of module M00121.
7) Coproporphyrinogen III => Coproporphyrin III. Coproporphyrinogen III + 3 Oxygen <=> Coproporphyrin III + 3 Hydrogen peroxide (R04178, EC 1.3.3.15). Catalysed by protoporphyrinogen/coproporphyrinogen III oxidase: 108324042, 108329073.
8) Coproporphyrin III => Fe-coproporphyrin III. Fe-coproporphyrin III + 2 H+ <=> Coproporphyrin III + Fe2+ (R11329, EC 4.99.1.9). Catalysed by protoporphyrin/coproporphyrin ferrochelatase: 108323905, 108331867, 108345469.
9) Fe-coproporphyrin III => Heme. Reaction R11522. No gene is listed for this step.

Siroheme biosynthesis, glutamyl-tRNA => siroheme (module M00846, partly present)
1) L-Glutamyl-tRNA(Glu) => (S)-4-Amino-5-oxopentanoate. Reaction R04109 (108322822, 108331868, 108332504), as in step 2 of module M00121.
2) (S)-4-Amino-5-oxopentanoate => 5-Aminolevulinate. Reaction R02272 (108331853), as in step 3 of module M00121.
3) 5-Aminolevulinate => Porphobilinogen. Reaction R00036 (108331727), as in step 4 of module M00121.
4) Porphobilinogen => Hydroxymethylbilane. Reaction R00084 (108319129, 108320790), as in step 5 of module M00121.
5) Hydroxymethylbilane => Uroporphyrinogen III. Reaction R03165 (108341123), as in step 6 of module M00121.
6) Uroporphyrinogen III => Precorrin 2. 2 S-Adenosyl-L-methionine + Uroporphyrinogen III <=> 2 S-Adenosyl-L-homocysteine + Precorrin 2 (R03194, EC 2.1.1.107). Catalysed by uroporphyrin-III C-methyltransferase: 108332358.
7) Precorrin 2 => Sirohydrochlorin. Reaction R03947. No gene is listed for this step.
8) Sirohydrochlorin => Siroheme. Siroheme + 2 H+ <=> Fe2+ + Sirohydrochlorin (R02864, EC 4.99.1.4). Catalysed by sirohydrochlorin ferrochelatase: 108344900.

Further reactions
* Uroporphyrinogen I => Coproporphyrinogen I. Uroporphyrinogen I <=> Coproporphyrinogen I + 4 CO2 (R04972, EC 4.1.1.37). Catalysed by uroporphyrinogen decarboxylase: 108329098.
* Protoporphyrin => Magnesium protoporphyrin. ATP + Protoporphyrin + Magnesium cation + H2O <=> ADP + Orthophosphate + Magnesium protoporphyrin + 2 H+ (R03877, EC 6.6.1.1). Catalysed by magnesium chelatase subunit H: 108328972; magnesium chelatase subunit D: 108320893; magnesium chelatase subunit I: 108334121, 108343159.
* Magnesium protoporphyrin => Magnesium protoporphyrin monomethyl ester. S-Adenosyl-L-methionine + Magnesium protoporphyrin <=> S-Adenosyl-L-homocysteine + Magnesium protoporphyrin monomethyl ester (R04237, EC 2.1.1.11). Catalysed by magnesium-protoporphyrin O-methyltransferase: 108331902.
* Magnesium protoporphyrin monomethyl ester => 13(1)-Hydroxy-magnesium-protoporphyrin IX 13-monomethyl ester. Magnesium protoporphyrin monomethyl ester + NADPH + H+ + Oxygen <=> 13(1)-Hydroxy-magnesium-protoporphyrin IX 13-monomethyl ester + NADP+ + H2O (R06265, EC 1.14.13.81). Catalysed by magnesium-protoporphyrin IX monomethyl ester (oxidative) cyclase: 108329545.
* 13(1)-Hydroxy-magnesium-protoporphyrin IX 13-monomethyl ester => 13(1)-Oxo-magnesium-protoporphyrin IX 13-monomethyl ester. 13(1)-Hydroxy-magnesium-protoporphyrin IX 13-monomethyl ester + NADPH + H+ + Oxygen <=> 13(1)-Oxo-magnesium-protoporphyrin IX 13-monomethyl ester + NADP+ + 2 H2O (R06266, EC 1.14.13.81). Catalysed by magnesium-protoporphyrin IX monomethyl ester (oxidative) cyclase: 108329545.
* 13(1)-Oxo-magnesium-protoporphyrin IX 13-monomethyl ester => Divinylprotochlorophyllide. 13(1)-Oxo-magnesium-protoporphyrin IX 13-monomethyl ester + NADPH + H+ + Oxygen <=> Divinylprotochlorophyllide + NADP+ + 2 H2O (R06267, EC 1.14.13.81). Catalysed by magnesium-protoporphyrin IX monomethyl ester (oxidative) cyclase: 108329545.
* Protochlorophyllide => Chlorophyllide. Chlorophyllide + NADP+ <=> Protochlorophyllide + NADPH + H+ (R03845, EC 1.3.1.33). Catalysed by protochlorophyllide reductase: 108334066, 108338948.
* Chlorophyllide => Chlorophyll a. Chlorophyllide + Phytyl diphosphate <=> Chlorophyll a + Diphosphate (R06284, EC 2.5.1.62). Catalysed by chlorophyll/bacteriochlorophyll a synthase: 108320403.
* Chlorophyll a => Chlorophyllide. Chlorophyll a + H2O <=> Chlorophyllide + Phytol (R05618, EC 3.1.1.14). Catalysed by chlorophyllase: 108325428, 108345122, 108345314.
* Chlorophyllide => 7(1)-Hydroxychlorophyllide a. Chlorophyllide + Oxygen + NADPH + H+ <=> 7(1)-Hydroxychlorophyllide a + H2O + NADP+ (R08203, EC 1.14.13.122). Catalysed by chlorophyllide a oxygenase: 108338340.
* 7(1)-Hydroxychlorophyllide a => Chlorophyllide b. 7(1)-Hydroxychlorophyllide a + Oxygen + NADPH + H+ <=> Chlorophyllide b + 2 H2O + NADP+ (R08204, EC 1.14.13.122). Catalysed by chlorophyllide a oxygenase: 108338340.
* Chlorophyllide b => 7(1)-Hydroxychlorophyllide a. 7(1)-Hydroxychlorophyllide a + NAD+ <=> Chlorophyllide b + NADH + H+ (R08914, EC 1.1.1.294). Catalysed by chlorophyll(ide) b reductase: 108340418, 108346118.
* Chlorophyllide => Pheophorbide a. Chlorophyllide + 2 H+ <=> Pheophorbide a + Magnesium cation (R09033, EC 4.99.1.10). Catalysed by magnesium dechelatase: 108330991, 108335192.
* Pheophorbide a => Red chlorophyll catabolite. Pheophorbide a + 2 Reduced ferredoxin + 2 H+ + Oxygen <=> Red chlorophyll catabolite + 2 Oxidized ferredoxin (R08921, EC 1.14.15.17). Catalysed by pheophorbide a oxygenase: 108340678.
* Red chlorophyll catabolite => Primary fluorescent chlorophyll catabolite. Primary fluorescent chlorophyll catabolite + 2 Oxidized ferredoxin <=> Red chlorophyll catabolite + 2 Reduced ferredoxin + 2 H+ (R09032, EC 1.3.7.12). Catalysed by red chlorophyll catabolite reductase: 108337053.
* Bacteriochlorophyllide b => Geranylgeranyl bacteriochlorophyllide b. Bacteriochlorophyllide b + Geranylgeranyl diphosphate <=> Geranylgeranyl bacteriochlorophyllide b + Diphosphate (R11517, EC 2.5.1.133). Catalysed by chlorophyll/bacteriochlorophyll a synthase: 108320403.
* Geranylgeranyl bacteriochlorophyllide b => Bacteriochlorophyll b. Geranylgeranyl bacteriochlorophyllide b + 3 NADPH + 3 H+ <=> Bacteriochlorophyll b + 3 NADP+ (R11518, EC 1.3.1.111). Catalysed by geranylgeranyl diphosphate/geranylgeranyl-bacteriochlorophyllide a reductase: 108323777, 108338269.
* Bacteriochlorophyllide a => Geranylgeranyl bacteriochlorophyllide a. Geranylgeranyl diphosphate + Bacteriochlorophyllide a <=> Geranylgeranyl bacteriochlorophyllide a + Diphosphate (R11514, EC 2.5.1.133). Catalysed by chlorophyll/bacteriochlorophyll a synthase: 108320403.
* Geranylgeranyl bacteriochlorophyllide a => Bacteriochlorophyll a. Bacteriochlorophyll a + 3 NADP+ <=> Geranylgeranyl bacteriochlorophyllide a + 3 NADPH + 3 H+ (R11226, EC 1.3.1.111). Catalysed by geranylgeranyl diphosphate/geranylgeranyl-bacteriochlorophyllide a reductase: 108323777, 108338269.
* Chlorophyllide b => 7(1)-Hydroxychlorophyllide a. 7(1)-Hydroxychlorophyllide a + NADP+ <=> Chlorophyllide b + NADPH + H+ (R08915, EC 1.1.1.294). Catalysed by chlorophyll(ide) b reductase: 108340418, 108346118.
* Chlorophyllide b => Chlorophyll b. Chlorophyllide b + Phytyl diphosphate <=> Chlorophyll b + Diphosphate (R09067, EC 2.5.1.62). Catalysed by chlorophyll/bacteriochlorophyll a synthase: 108320403.
* Chlorophyll b => Chlorophyllide b. Chlorophyll b + H2O <=> Chlorophyllide b + Phytol (R09068, EC 3.1.1.14). Catalysed by chlorophyllase: 108325428, 108345122, 108345314.
* Chlorophyll b => 7(1)-Hydroxychlorophyll a. 7(1)-Hydroxychlorophyll a + NAD+ <=> Chlorophyll b + NADH + H+ (R09069, EC 1.1.1.294). Catalysed by chlorophyll(ide) b reductase: 108340418, 108346118.
* 7(1)-Hydroxychlorophyll a => Chlorophyll a. 7(1)-Hydroxychlorophyll a + 2 Reduced ferredoxin + 2 H+ <=> Chlorophyll a + 2 Oxidized ferredoxin + H2O (R09071, EC 1.17.7.2). Catalysed by 7-hydroxymethyl chlorophyll a reductase: 108326663.
* Chlorophyll a => Pheophytin a. Chlorophyll a + 2 H+ <=> Pheophytin a + Magnesium cation (R08584, EC 4.99.1.10). Catalysed by magnesium dechelatase: 108330991, 108335192.
* Chlorophyll b => 7(1)-Hydroxychlorophyll a. 7(1)-Hydroxychlorophyll a + NADP+ <=> Chlorophyll b + NADPH + H+ (R09070, EC 1.1.1.294). Catalysed by chlorophyll(ide) b reductase: 108340418, 108346118.
* Divinylprotochlorophyllide => Divinyl chlorophyllide a. Divinyl chlorophyllide a + NADP+ <=> Divinylprotochlorophyllide + NADPH + H+ (R06286, EC 1.3.1.33). Catalysed by protochlorophyllide reductase: 108334066, 108338948.
* Divinyl chlorophyllide a => Chlorophyllide. Divinyl chlorophyllide a + NADPH + H+ <=> Chlorophyllide + NADP+ (R06272, EC 1.3.1.75). Catalysed by divinyl chlorophyllide a 8-vinyl-reductase: 108341969.
* Divinylprotochlorophyllide => Protochlorophyllide. Divinylprotochlorophyllide + NADPH + H+ <=> Protochlorophyllide + NADP+ (R06896, EC 1.3.1.75). Catalysed by divinyl chlorophyllide a 8-vinyl-reductase: 108341969.
* Fe2+ => Fe3+. Oxygen + 4 Fe2+ + 4 H+ <=> 4 Fe3+ + 2 H2O (R00078, EC 1.16.3.1). Catalysed by ferritin heavy chain: 108329141, 108329281, 108337242, 108338148, 108346839; frataxin: 108329534.
* Biliverdin => (3Z)-Phytochromobilin. (3Z)-Phytochromobilin + 2 Oxidized ferredoxin <=> Biliverdin + 2 Reduced ferredoxin (R03678, EC 1.3.7.4). Catalysed by phytochromobilin:ferredoxin oxidoreductase: 108338713.
* Heme => Heme O. Heme + H2O + trans,trans-Farnesyl diphosphate <=> Heme O + Diphosphate (R07411, EC 2.5.1.141). Catalysed by heme o synthase: 108326394.
* Heme O => Heme A. Heme O + H2O + 2 Acceptor <=> Heme A + 2 Reduced acceptor (R07412, EC 1.17.99.9). Catalysed by heme a synthase: 108338385.
* Heme => Biliverdin + Fe2+. Heme + 6 Reduced ferredoxin + 3 Oxygen + 6 H+ <=> Biliverdin + Fe2+ + CO + 6 Oxidized ferredoxin + 3 H2O (R11579, EC 1.14.15.20). Catalysed by heme oxygenase (biliverdin-producing, ferredoxin): 108332029.

Modules complete in this genome
* Heme biosynthesis, plants and bacteria, glutamate => heme (M00121)
